Organism: Setaria viridis
Source: MapMan bin assignment (PLAZA 5.0)

Genes assigned to this bin (1):
- LOC117860880 (uncharacterized LOC117860880)

MapMan bin: Protein biosynthesis > organelle machinery > mitochondrial ribosome > large ribosomal subunit proteome > component mtRPL9
Identifier: 17.7.1.1.9
Parent bin: Protein biosynthesis > organelle machinery > mitochondrial ribosome > large ribosomal subunit proteome
